L-valine degradation in Fusarium pseudocircinatum

Class: Amino-acid degradation. Proteins placed by automatic annotation (unreviewed entries).

Member: 3-hydroxyisobutyrate dehydrogenase (EC 1.1.1.31). Genes: FPCIR_8899 (A0A8H5NY19)
  3-hydroxy-2-methylpropanoate + NAD(+) = 2-methyl-3-oxopropanoate + NADH + H(+) [RHEA:17681]
